Cell cycle > mitosis and meiosis > chromatin condensation > condensin I/II complex > CAP-C/SMC4 component
Ostreococcus lucimarinus, MapMan bin assignment (Mercator4 X4, Ensembl Plants 39)

Identifier: 13.3.1.1.1
Parent bin: Cell cycle > mitosis and meiosis > chromatin condensation > condensin I/II complex

Genes assigned to this bin (1):
- OSTLU_242 (hypothetical protein)
